Multi-process regulation > phosphatidylinositol and inositol phosphate system > biosynthesis > phosphatidylinositol kinase activities > phosphatidylinositol 4-kinase activities
Glycine max, MapMan bin assignment (PLAZA 5.0)

Identifier: 27.5.1.4.2
Parent bin: Multi-process regulation > phosphatidylinositol and inositol phosphate system > biosynthesis > phosphatidylinositol kinase activities
Child terms with annotated genes: Multi-process regulation > phosphatidylinositol and inositol phosphate system > biosynthesis > phosphatidylinositol kinase activities > phosphatidylinositol 4-kinase activities > phosphatidylinositol 4-kinase (PI4K-alpha) (2); Multi-process regulation > phosphatidylinositol and inositol phosphate system > biosynthesis > phosphatidylinositol kinase activities > phosphatidylinositol 4-kinase activities > phosphatidylinositol 4-kinase (PI4K-beta) (4); Multi-process regulation > phosphatidylinositol and inositol phosphate system > biosynthesis > phosphatidylinositol kinase activities > phosphatidylinositol 4-kinase activities > phosphatidylinositol 4-kinase (PI4K-gamma) (14)

Multi-process regulation > phosphatidylinositol and inositol phosphate system > biosynthesis > phosphatidylinositol kinase activities > phosphatidylinositol 4-kinase activities > phosphatidylinositol 4-kinase (PI4K-alpha) (2):
- Glyma.06G013800
- LOC100777069 (phosphatidylinositol 4-kinase alpha 1)

Multi-process regulation > phosphatidylinositol and inositol phosphate system > biosynthesis > phosphatidylinositol kinase activities > phosphatidylinositol 4-kinase activities > phosphatidylinositol 4-kinase (PI4K-beta) (4):
LOC100778394, LOC100781715, LOC100784942, LOC100811499

Multi-process regulation > phosphatidylinositol and inositol phosphate system > biosynthesis > phosphatidylinositol kinase activities > phosphatidylinositol 4-kinase activities > phosphatidylinositol 4-kinase (PI4K-gamma) (14):
- LOC100776828 (phosphatidylinositol 4-kinase gamma 5)
- LOC100782882 (phosphatidylinositol 4-kinase gamma 4)
- LOC100782931 (phosphatidylinositol 4-kinase gamma 1)
- LOC100787492 (phosphatidylinositol 4-kinase gamma 2)
- LOC100791631 (phosphatidylinositol 4-kinase gamma 4)
- LOC100792568 (phosphatidylinositol 4-kinase gamma 4)
- LOC100792780 (phosphatidylinositol 4-kinase gamma 7)
- LOC100793714 (phosphatidylinositol 4-kinase gamma 7)
- LOC100809172 (phosphatidylinositol 4-kinase gamma 4)
- LOC100809677 (phosphatidylinositol 4-kinase gamma 8)
- LOC100812724 (phosphatidylinositol 4-kinase gamma 3)
- LOC100815111 (phosphatidylinositol 4-kinase gamma 4)
- LOC100816579 (phosphatidylinositol 4-kinase gamma 5)
- LOC100817301 (phosphatidylinositol 4-kinase gamma 4)
